Urea cycle in Roseiflexus castenholzii DSM 13941

Class: Nitrogen metabolism. Proteins placed by automatic annotation (unreviewed entries).

Sub-pathway: L-ornithine and urea from L-arginine
Step 1 of 1: arginase (EC 3.5.3.1). Genes: Rcas_1461 (A7NJ86)
  L-arginine + H2O = urea + L-ornithine [RHEA:20569]
